Nitrogen metabolism - Sphingomonas glaciei
KEGG pathway sglc00910
Organism: Sphingomonas glaciei (Prokaryotes > Bacteria > Alphaproteobacteria > Sphingomonas)
The steps and any description are KEGG's general ones. This genome's genes are matched to them by orthology.
Class: Metabolism > Energy metabolism

## Reactions
- Ammonia => L-Glutamine. ATP + L-Glutamate + Ammonia <=> ADP + Orthophosphate + L-Glutamine (R00253, EC 6.3.1.2). Catalysed by glutamine synthetase: glnA (M1K48_02230).
- L-Glutamate <=> Ammonia. L-Glutamate + NAD+ + H2O <=> 2-Oxoglutarate + Ammonia + NADH + H+ (R00243, EC 1.4.1.2). Catalysed by glutamate dehydrogenase: M1K48_11060.
- L-Glutamate <=> Ammonia. L-Glutamate + NADP+ + H2O <=> 2-Oxoglutarate + Ammonia + NADPH + H+ (R00248, EC 1.4.1.13). Catalysed by glutamate synthase (NADPH) large chain: gltB (M1K48_01475); glutamate synthase (NADPH) small chain: M1K48_01480.
- L-Glutamine => L-Glutamate. 2 L-Glutamate + NADP+ <=> L-Glutamine + 2-Oxoglutarate + NADPH + H+ (R00114, EC 1.4.1.13). Catalysed by glutamate synthase (NADPH) large chain: gltB; glutamate synthase (NADPH) small chain: M1K48_01480.
- CO2 => HCO3-. HCO3- + H+ <=> CO2 + H2O (R10092, EC 4.2.1.1). Catalysed by carbonic anhydrase: M1K48_03335.
- 2-Nitropropane => Nitrite. Ethylnitronate + Oxygen + Reduced FMN <=> Acetaldehyde + Nitrite + FMN + H2O (R00025, EC 1.13.12.16). Catalysed by nitronate monooxygenase: M1K48_01960.
